A KEGG organism pathway
Organism: Fervidobacterium pennivorans (Prokaryotes > Bacteria > Thermotogota > Fervidobacterium)
Projected from a reference pathway through KEGG orthologs, so not all of it need apply to this organism.

## Interactions and regulation (reference wiring, genes placed by orthology)
Ferpe_0477 [cheA]/Ferpe_1328 [cheA] activates Ferpe_0479 [cheY] and Ferpe_1134 [cheB]/Ferpe_1329 [cheB] by phosphorylation.
Ferpe_1134 [cheB]/Ferpe_1329 [cheB] activates and inhibits Ferpe_0173 [mcp] group (Ferpe_0173 [mcp], Ferpe_0218 [mcp], Ferpe_0367 [mcp], Ferpe_1479 [mcp]) by demethylation.
Ferpe_0173 [mcp] group activates the complex of Ferpe_0478 [cheW]/Ferpe_1035 [cheW] + Ferpe_0477 [cheA]/Ferpe_1328 [cheA].
Ferpe_0479 [cheY] acts indirectly on the complex of Ferpe_0039 [fliN] + Ferpe_0038 [fliM] + Ferpe_1047 [fliG].
Ferpe_0479 [cheY] dissociates from Ferpe_0180 [cheC].
Ferpe_0180 [cheC] binds Ferpe_0181 [cheD].
Ferpe_0181 [cheD] activates Ferpe_0173 [mcp] group.
The complex of Ferpe_0039 [fliN] + Ferpe_0038 [fliM] + Ferpe_1047 [fliG] acts indirectly on the complex of Ferpe_0035 [motA] + Ferpe_0036 [motB].
Ferpe_1326 [cheR]/Ferpe_1382 [cheR] activates and inhibits Ferpe_0173 [mcp] group by methylation.
Ferpe_1040 [cheX] inhibits Ferpe_0479 [cheY] by dephosphorylation.
Ferpe_0039 [fliN] inhibits Ferpe_0479 [cheY] by dephosphorylation.
Maltose activates Ferpe_0984 [malE].
D-Ribose activates Ferpe_0154 [rbsB].

## Genes
Ferpe_0173: methyl-accepting chemotaxis protein [K03406]
Ferpe_0218: methyl-accepting chemotaxis protein [K03406]
Ferpe_0367: methyl-accepting chemotaxis protein [K03406]
Ferpe_1479: methyl-accepting chemotaxis protein [K03406]
Ferpe_0984: maltose-binding periplasmic protein [K10108]
Ferpe_0154: monosaccharide ABC transporter substrate-binding protein, CUT2 family [K10439]
Ferpe_0477: chemotaxis protein histidine kinase-like protein [K03407; EC 2.7.13.3]
Ferpe_1328: chemotaxis protein histidine kinase-like protein [K03407; EC 2.7.13.3]
Ferpe_0478: chemotaxis signal transduction protein [K03408]
Ferpe_1035: chemotaxis signal transduction protein [K03408]
Ferpe_0479: response regulator with CheY-like receiver, AAA-type ATPase, and DNA-binding domains [K03413]
Ferpe_0180: chemotaxis protein CheC, inhibitor of MCP methylation [K03410]
Ferpe_1040: putative inhibitor of MCP methylation, CheC [K03409]
Ferpe_1134: chemotaxis response regulator containing a CheY-like receiver domain and a methylesterase domain [K03412; EC 3.1.1.61, 3.5.1.44]
Ferpe_1329: chemotaxis response regulator containing a CheY-like receiver domain and a methylesterase domain [K03412; EC 3.1.1.61, 3.5.1.44]
Ferpe_0181: chemotaxis protein [K03411; EC 3.5.1.44]
Ferpe_1326: methylase of chemotaxis methyl-accepting protein [K00575; EC 2.1.1.80]
Ferpe_1382: methylase of chemotaxis methyl-accepting protein [K00575; EC 2.1.1.80]
Ferpe_1047: flagellar motor switch protein FliG [K02410]
Ferpe_0038: flagellar motor switch protein FliM [K02416]
Ferpe_0039: flagellar motor switch protein FliN [K02417]
Ferpe_0035: flagellar motor component [K02556]
Ferpe_0036: flagellar motor protein [K02557]

This pathway is Bacterial chemotaxis - Fervidobacterium pennivorans.
KEGG pathway fpe02030
Class: Cellular Processes > Cell motility

Chemotaxis is the process by which cells sense chemical gradients in their environment and then move towards more favorable conditions. In chemotaxis, events at the receptors control autophosphorylation of the CheA histidine kinase, and the phosphohistidine is the substrate for the response regulator CheY, which catalyzes the transfer of the phosphoryl group to a conserved aspartate. The resulting CheY-P can interact with the switch mechanism in the motor. This interaction causes a change in behavior, such as in direction or speed of rotation of flagella.
